L-arginine biosynthesis in Psychrosphaera haliotis

Class: Amino-acid biosynthesis. Proteins placed by automatic annotation (unreviewed entries).

Sub-pathway: N(2)-acetyl-L-ornithine from L-glutamate
Step 4 of 4: acetylornithine transaminase (EC 2.6.1.11). Genes: astC (GNP35_11685, A0A6N8F916)
  N(2)-acetyl-L-ornithine + 2-oxoglutarate = N-acetyl-L-glutamate 5-semialdehyde + L-glutamate [RHEA:18049]

Sub-pathway: carbamoyl phosphate from bicarbonate
Step 1 of 1: carbamoyl-phosphate synthase (glutamine-hydrolyzing) (EC 6.3.5.5). Genes: carA (GNP35_10670, A0A6N8F907)
  hydrogencarbonate + L-glutamine + 2 ATP + H2O = carbamoyl phosphate + L-glutamate + 2 ADP + phosphate + 2 H(+) [RHEA:18633]
  L-glutamine + H2O = L-glutamate + NH4(+) [RHEA:15889]
Step 1 of 1: carbamoyl-phosphate synthase (glutamine-hydrolyzing) (EC 6.3.5.5); carbamoyl-phosphate synthase (ammonia) (EC 6.3.4.16). Genes: carB (GNP35_10665, A0A6N8FE09)
  hydrogencarbonate + L-glutamine + 2 ATP + H2O = carbamoyl phosphate + L-glutamate + 2 ADP + phosphate + 2 H(+) [RHEA:18633]
  hydrogencarbonate + NH4(+) + 2 ATP = carbamoyl phosphate + 2 ADP + phosphate + 2 H(+) [RHEA:18029]

Not placed at a step:
Other members. Genes: argR (GNP35_08795, A0A6N8FC58)
